DTDP-L-rhamnose biosynthesis in Corynebacterium genitalium ATCC 33030

Class: Carbohydrate biosynthesis. Proteins placed by automatic annotation (unreviewed entries).

Other members. Genes: rfbD (HMPREF0291_10384, D7WB95)
